# Metabolism of xenobiotics by cytochrome P450 - Thamnophis sirtalis (common garter snake)
KEGG pathway tsr00980
Organism: Thamnophis sirtalis (common garter snake) (Eukaryotes > Animals > Reptiles > Squamata)
The steps and any description are KEGG's general ones. This genome's genes are matched to them by orthology.
Class: Metabolism > Xenobiotics biodegradation and metabolism

Reactions:
- Naphthalene => (1S,2R)-Naphthalene 1,2-oxide + (1R,2S)-Naphthalene 1,2-oxide. Naphthalene + NADPH + Oxygen + H+ <=> (1R,2S)-Naphthalene 1,2-oxide + NADP+ + H2O (R07000, EC 1.14.14.1). Catalysed by cytochrome P450 family 2 subfamily F: 106541082.
- (1R,2S)-Naphthalene 1,2-oxide => (1R)-Hydroxy-(2R)-glutathionyl-1,2-dihydronaphthalene. (1R,2S)-Naphthalene 1,2-oxide + Glutathione <=> (1R)-Hydroxy-(2R)-glutathionyl-1,2-dihydronaphthalene (R07002, EC 2.5.1.18). Catalysed by glutathione S-transferase: MGST3 (106543427), 106545397, 106547402, 106547403, 106550387, 106549260, 106549267, 106543498, 106543499, 106545435, 106545437, MGST1 (106550677); glutathione S-transferase P: GSTP1 (106546456).
- (1R,2S)-Naphthalene 1,2-oxide => 1,2-Dihydronaphthalene-1,2-diol. (1R,2S)-Naphthalene 1,2-oxide + H2O <=> 1,2-Dihydronaphthalene-1,2-diol (R07013, EC 3.3.2.9). Catalysed by microsomal epoxide hydrolase: 106541570, EPHX1 (106542798).
- 1,2-Dihydronaphthalene-1,2-diol => Naphthalene-1,2-diol. 1,2-Dihydronaphthalene-1,2-diol + NADP+ <=> Naphthalene-1,2-diol + NADPH + H+ (R07015, EC 1.3.1.20). Catalysed by dihydrodiol dehydrogenase / D-xylose 1-dehydrogenase (NADP): DHDH (106538690).
- (1S,2R)-Naphthalene 1,2-oxide => (1R)-Glutathionyl-(2R)-hydroxy-1,2-dihydronaphthalene. (1S,2R)-Naphthalene 1,2-oxide + Glutathione <=> (1R)-Glutathionyl-(2R)-hydroxy-1,2-dihydronaphthalene (R07003, EC 2.5.1.18). Catalysed by glutathione S-transferase: MGST3, 106545397, 106547402, 106547403, 106550387, 106549260, 106549267, 106543498, 106543499, 106545435, 106545437, MGST1; glutathione S-transferase P: GSTP1.
- (1S,2R)-Naphthalene 1,2-oxide => (1S)-Hydroxy-(2S)-glutathionyl-1,2-dihydronaphthalene. (1S,2R)-Naphthalene 1,2-oxide + Glutathione <=> (1S)-Hydroxy-(2S)-glutathionyl-1,2-dihydronaphthalene (R07004, EC 2.5.1.18). Catalysed by glutathione S-transferase: MGST3, 106545397, 106547402, 106547403, 106550387, 106549260, 106549267, 106543498, 106543499, 106545435, 106545437, MGST1; glutathione S-transferase P: GSTP1.
- (1S,2R)-Naphthalene 1,2-oxide => 1,2-Dihydronaphthalene-1,2-diol. (1S,2R)-Naphthalene 1,2-oxide + H2O <=> 1,2-Dihydronaphthalene-1,2-diol (R07014, EC 3.3.2.9). Catalysed by microsomal epoxide hydrolase: 106541570, EPHX1.
- Naphthalene => (1S,2R)-Naphthalene 1,2-oxide + (1R,2S)-Naphthalene 1,2-oxide. Naphthalene + NADPH + Oxygen + H+ <=> (1S,2R)-Naphthalene 1,2-oxide + NADP+ + H2O (R07001, EC 1.14.14.1). Catalysed by cytochrome P450 family 2 subfamily F: 106541082.
- 1-Nitronaphthalene-7,8-oxide => 1-Nitro-7-hydroxy-8-glutathionyl-7,8-dihydronaphthalene. 1-Nitronaphthalene-7,8-oxide + Glutathione <=> 1-Nitro-7-hydroxy-8-glutathionyl-7,8-dihydronaphthalene (R07023, EC 2.5.1.18). Catalysed by glutathione S-transferase: MGST3, 106545397, 106547402, 106547403, 106550387, 106549260, 106549267, 106543498, 106543499, 106545435, 106545437, MGST1; glutathione S-transferase P: GSTP1.
- 1-Nitronaphthalene-7,8-oxide => 1-Nitro-7-glutathionyl-8-hydroxy-7,8-dihydronaphthalene. 1-Nitronaphthalene-7,8-oxide + Glutathione <=> 1-Nitro-7-glutathionyl-8-hydroxy-7,8-dihydronaphthalene (R07024, EC 2.5.1.18). Catalysed by glutathione S-transferase: MGST3, 106545397, 106547402, 106547403, 106550387, 106549260, 106549267, 106543498, 106543499, 106545435, 106545437, MGST1; glutathione S-transferase P: GSTP1.
- 1-Nitronaphthalene-5,6-oxide => 1-Nitro-5-hydroxy-6-glutathionyl-5,6-dihydronaphthalene. 1-Nitronaphthalene-5,6-oxide + Glutathione <=> 1-Nitro-5-hydroxy-6-glutathionyl-5,6-dihydronaphthalene (R07025, EC 2.5.1.18). Catalysed by glutathione S-transferase: MGST3, 106545397, 106547402, 106547403, 106550387, 106549260, 106549267, 106543498, 106543499, 106545435, 106545437, MGST1; glutathione S-transferase P: GSTP1.
- 1-Nitronaphthalene-5,6-oxide => 1-Nitro-5-glutathionyl-6-hydroxy-5,6-dihydronaphthalene. 1-Nitronaphthalene-5,6-oxide + Glutathione <=> 1-Nitro-5-glutathionyl-6-hydroxy-5,6-dihydronaphthalene (R07026, EC 2.5.1.18). Catalysed by glutathione S-transferase: MGST3, 106545397, 106547402, 106547403, 106550387, 106549260, 106549267, 106543498, 106543499, 106545435, 106545437, MGST1; glutathione S-transferase P: GSTP1.
- 1-Nitronaphthalene-5,6-oxide => 1-Nitro-5,6-dihydroxy-dihydronaphthalene. 1-Nitronaphthalene-5,6-oxide + H2O <=> 1-Nitro-5,6-dihydroxy-dihydronaphthalene (R07027, EC 3.3.2.9). Catalysed by microsomal epoxide hydrolase: 106541570, EPHX1.
- Bromobenzene-3,4-oxide => 3,4-Dihydro-3-hydroxy-4-S-glutathionyl bromobenzene. Bromobenzene-3,4-oxide + Glutathione <=> 3,4-Dihydro-3-hydroxy-4-S-glutathionyl bromobenzene (R07069, EC 2.5.1.18). Catalysed by glutathione S-transferase: MGST3, 106545397, 106547402, 106547403, 106550387, 106549260, 106549267, 106543498, 106543499, 106545435, 106545437, MGST1; glutathione S-transferase P: GSTP1.
- Bromobenzene-3,4-oxide => Bromobenzene-3,4-dihydrodiol. Bromobenzene-3,4-oxide + H2O <=> Bromobenzene-3,4-dihydrodiol (R07071, EC 3.3.2.9). Catalysed by microsomal epoxide hydrolase: 106541570, EPHX1.
- Bromobenzene-2,3-oxide => 2,3-Dihydro-2-S-glutathionyl-3-hydroxy bromobenzene. Bromobenzene-2,3-oxide + Glutathione <=> 2,3-Dihydro-2-S-glutathionyl-3-hydroxy bromobenzene (R07070, EC 2.5.1.18). Catalysed by glutathione S-transferase: MGST3, 106545397, 106547402, 106547403, 106550387, 106549260, 106549267, 106543498, 106543499, 106545435, 106545437, MGST1; glutathione S-transferase P: GSTP1.
- Bromobenzene-2,3-oxide => Bromobenzene-2,3-dihydrodiol. Bromobenzene-2,3-oxide + H2O <=> Bromobenzene-2,3-dihydrodiol (R07072, EC 3.3.2.9). Catalysed by microsomal epoxide hydrolase: 106541570, EPHX1.
- Benzo[a]pyrene => Benzo[a]pyrene-4,5-oxide + Benzo[a]pyrene-9,10-oxide + Benzo[a]pyrene-7,8-oxide. Benzo[a]pyrene + NADPH + Oxygen + H+ <=> Benzo[a]pyrene-9,10-oxide + NADP+ + H2O (R07079, EC 1.14.14.1). Catalysed by cytochrome P450 family 1 subfamily B1: CYP1B1 (106557416).
- Benzo[a]pyrene-7,8-oxide => Benzo[a]pyrene-7,8-dihydrodiol. Benzo[a]pyrene-7,8-oxide + H2O <=> Benzo[a]pyrene-7,8-dihydrodiol (R07082, EC 3.3.2.9). Catalysed by microsomal epoxide hydrolase: 106541570, EPHX1.
- Benzo[a]pyrene-7,8-dihydrodiol => 7,8-Dihydro-7-hydroxy-8-S-glutathionyl-benzo[a]pyrene. Benzo[a]pyrene-7,8-dihydrodiol + Glutathione <=> 7,8-Dihydro-7-hydroxy-8-S-glutathionyl-benzo[a]pyrene + H2O (R07084, EC 2.5.1.18). Catalysed by glutathione S-transferase: MGST3, 106545397, 106547402, 106547403, 106550387, 106549260, 106549267, 106543498, 106543499, 106545435, 106545437, MGST1; glutathione S-transferase P: GSTP1.
- Benzo[a]pyrene-7,8-dihydrodiol => Benzo[a]pyrene-7,8-dihydrodiol-9,10-oxide. Benzo[a]pyrene-7,8-dihydrodiol + NADPH + Oxygen + H+ <=> Benzo[a]pyrene-7,8-dihydrodiol-9,10-oxide + NADP+ + H2O (R07085, EC 1.14.14.1). Catalysed by cytochrome P450 family 1 subfamily B1: CYP1B1.
- 9-Hydroxybenzo[a]pyrene => 9-Hydroxybenzo[a]pyrene-4,5-oxide. 9-Hydroxybenzo[a]pyrene + NADPH + Oxygen + H+ <=> 9-Hydroxybenzo[a]pyrene-4,5-oxide + NADP+ + H2O (R07087, EC 1.14.14.1). Catalysed by cytochrome P450 family 1 subfamily B1: CYP1B1.
- Benzo[a]pyrene-4,5-oxide => 4,5-Dihydro-4-hydroxy-5-S-glutathionyl-benzo[a]pyrene. Benzo[a]pyrene-4,5-oxide + Glutathione <=> 4,5-Dihydro-4-hydroxy-5-S-glutathionyl-benzo[a]pyrene (R07083, EC 2.5.1.18). Catalysed by glutathione S-transferase: MGST3, 106545397, 106547402, 106547403, 106550387, 106549260, 106549267, 106543498, 106543499, 106545435, 106545437, MGST1; glutathione S-transferase P: GSTP1.
- Benzo[a]pyrene => Benzo[a]pyrene-4,5-oxide + Benzo[a]pyrene-9,10-oxide + Benzo[a]pyrene-7,8-oxide. Benzo[a]pyrene + NADPH + Oxygen + H+ <=> Benzo[a]pyrene-7,8-oxide + NADP+ + H2O (R07080, EC 1.14.14.1). Catalysed by cytochrome P450 family 1 subfamily B1: CYP1B1.
- Benzo[a]pyrene => Benzo[a]pyrene-4,5-oxide + Benzo[a]pyrene-9,10-oxide + Benzo[a]pyrene-7,8-oxide. Benzo[a]pyrene + NADPH + Oxygen + H+ <=> Benzo[a]pyrene-4,5-oxide + NADP+ + H2O (R07081, EC 1.14.14.1). Catalysed by cytochrome P450 family 1 subfamily B1: CYP1B1.
- 2,2-Dichloroacetaldehyde => S-(2,2-Dichloro-1-hydroxy)ethyl glutathione. 2,2-Dichloroacetaldehyde + Glutathione <=> S-(2,2-Dichloro-1-hydroxy)ethyl glutathione (R07091, EC 2.5.1.18). Catalysed by glutathione S-transferase: MGST3, 106545397, 106547402, 106547403, 106550387, 106549260, 106549267, 106543498, 106543499, 106545435, 106545437, MGST1; glutathione S-transferase P: GSTP1.
- 1,1-Dichloroethylene epoxide => 2-(S-Glutathionyl)acetyl chloride. 1,1-Dichloroethylene epoxide + Glutathione <=> 2-(S-Glutathionyl)acetyl chloride + Hydrochloric acid (R07092, EC 2.5.1.18). Catalysed by glutathione S-transferase: MGST3, 106545397, 106547402, 106547403, 106550387, 106549260, 106549267, 106543498, 106543499, 106545435, 106545437, MGST1; glutathione S-transferase P: GSTP1.
- 2-(S-Glutathionyl)acetyl chloride => 2-(S-Glutathionyl)acetyl glutathione. 2-(S-Glutathionyl)acetyl chloride + Glutathione <=> 2-(S-Glutathionyl)acetyl glutathione + Hydrochloric acid (R07094, EC 2.5.1.18). Catalysed by glutathione S-transferase: MGST3, 106545397, 106547402, 106547403, 106550387, 106549260, 106549267, 106543498, 106543499, 106545435, 106545437, MGST1; glutathione S-transferase P: GSTP1.
- Chloroacetyl chloride => S-(2-Chloroacetyl)glutathione. Chloroacetyl chloride + Glutathione <=> S-(2-Chloroacetyl)glutathione + Hydrochloric acid (R07093, EC 2.5.1.18). Catalysed by glutathione S-transferase: MGST3, 106545397, 106547402, 106547403, 106550387, 106549260, 106549267, 106543498, 106543499, 106545435, 106545437, MGST1; glutathione S-transferase P: GSTP1.
- Chloral hydrate => Trichloroacetate. Chloral hydrate + NAD+ <=> Trichloroacetate + NADH + H+ (R07104, EC 1.2.1.5). Catalysed by aldehyde dehydrogenase (NAD(P)+): 106538896, ALDH3B1 (106538897).
- Chloral hydrate => Trichloroethanol. Chloral hydrate + NADH + H+ <=> Trichloroethanol + NAD+ + H2O (R07105, EC 1.1.1.1). Catalysed by S-(hydroxymethyl)glutathione dehydrogenase / alcohol dehydrogenase: 106556012; alcohol dehydrogenase 1/7: 106549700, 106540716, 106540717, 106540718.
- Trichloroethanol <=> Trichloroethanol glucuronide. Trichloroethanol + UDP-glucuronate <=> Trichloroethanol glucuronide + UDP (R07106, EC 2.4.1.17). Catalysed by glucuronosyltransferase: 106554926, UGT1A1 (106542134).
- Trichloroethene => S-(1,2-Dichlorovinyl)glutathione. Trichloroethene + Glutathione <=> S-(1,2-Dichlorovinyl)glutathione + Hydrochloric acid (R07100, EC 2.5.1.18). Catalysed by glutathione S-transferase: MGST3, 106545397, 106547402, 106547403, 106550387, 106549260, 106549267, 106543498, 106543499, 106545435, 106545437, MGST1; glutathione S-transferase P: GSTP1.
- 2-Bromoacetaldehyde => S-(Formylmethyl)glutathione. 2-Bromoacetaldehyde + Glutathione <=> S-(Formylmethyl)glutathione + Hydrobromic acid (R07116, EC 2.5.1.18). Catalysed by glutathione S-transferase: MGST3, 106545397, 106547402, 106547403, 106550387, 106549260, 106549267, 106543498, 106543499, 106545435, 106545437, MGST1; glutathione S-transferase P: GSTP1.
- 1,2-Dibromoethane => Glutathione episulfonium ion. 1,2-Dibromoethane + Glutathione + H+ <=> Glutathione episulfonium ion + 2 Hydrobromic acid (R07113, EC 2.5.1.18). Catalysed by glutathione S-transferase: MGST3, 106545397, 106547402, 106547403, 106550387, 106549260, 106549267, 106543498, 106543499, 106545435, 106545437, MGST1; glutathione S-transferase P: GSTP1.
- Aflatoxin B1-exo-8,9-epoxide => Aflatoxin B1exo-8,9-epoxide-GSH. Aflatoxin B1-exo-8,9-epoxide + Glutathione <=> Aflatoxin B1exo-8,9-epoxide-GSH (R09409, EC 2.5.1.18). Catalysed by glutathione S-transferase: MGST3, 106545397, 106547402, 106547403, 106550387, 106549260, 106549267, 106543498, 106543499, 106545435, 106545437, MGST1; glutathione S-transferase P: GSTP1.
- Aflatoxin B1-exo-8,9-epoxide => Aflatoxin B1 diol. Aflatoxin B1-exo-8,9-epoxide + H2O <=> Aflatoxin B1 diol (R09410, EC 3.3.2.9). Catalysed by microsomal epoxide hydrolase: 106541570, EPHX1.
- 7,12-Dimethylbenz[a]anthracene => 1a,11b-Dihydro-4,9-dimethylbenz[a]anthra[3,4-b]oxirene. 7,12-Dimethylbenz[a]anthracene + Oxygen + NADPH + H+ <=> 1a,11b-Dihydro-4,9-dimethylbenz[a]anthra[3,4-b]oxirene + H2O + NADP+ (R09416, EC 1.14.14.1). Catalysed by cytochrome P450 family 1 subfamily B1: CYP1B1.
- 1a,11b-Dihydro-4,9-dimethylbenz[a]anthra[3,4-b]oxirene => trans-3,4-Dihydro-3,4-dihydroxy-7,12-dimethylbenz[a]anthracene. 1a,11b-Dihydro-4,9-dimethylbenz[a]anthra[3,4-b]oxirene + H2O <=> trans-3,4-Dihydro-3,4-dihydroxy-7,12-dimethylbenz[a]anthracene (R09417, EC 3.3.2.9). Catalysed by microsomal epoxide hydrolase: 106541570, EPHX1.
- trans-3,4-Dihydro-3,4-dihydroxy-7,12-dimethylbenz[a]anthracene => (1aalpha,2beta,3alpha,11calpha)-1a,2,3,11c-Tetrahydro-6,11-dimethylbenzo[6,7]phenanthro[3,4-b]oxirene-2,3-diol. trans-3,4-Dihydro-3,4-dihydroxy-7,12-dimethylbenz[a]anthracene + Oxygen + NADPH + H+ <=> (1aalpha,2beta,3alpha,11calpha)-1a,2,3,11c-Tetrahydro-6,11-dimethylbenzo[6,7]phenanthro[3,4-b]oxirene-2,3-diol + H2O + NADP+ (R09418, EC 1.14.14.1). Catalysed by cytochrome P450 family 1 subfamily B1: CYP1B1.
- 4-(N-Nitrosomethylamino)-1-(3-pyridyl)-1-butanone => 4-(Methylnitrosamino)-1-(3-pyridyl)-1-butanol. 4-(N-Nitrosomethylamino)-1-(3-pyridyl)-1-butanone + NADPH + H+ <=> 4-(Methylnitrosamino)-1-(3-pyridyl)-1-butanol + NADP+ (R09420, EC 1.1.1.146, 1.1.1.184). Catalysed by carbonyl reductase 1: 106549473; corticosteroid 11-beta-dehydrogenase isozyme 1: HSD11B1 (106539582).
- Links 4-(Methylnitrosamino)-1-(3-pyridyl)-1-butanol and 4-(Methylnitrosamino)-1-(3-pyridyl)-1-butanol glucuronide. 4-(Methylnitrosamino)-1-(3-pyridyl)-1-butanol + UDP-glucuronate <=> 4-(Methylnitrosamino)-1-(3-pyridyl)-1-butanol glucuronide + UDP (R09426, EC 2.4.1.17). Catalysed by glucuronosyltransferase: 106554926, UGT1A1.
- Links 4-(Methylnitrosamino)-1-(3-pyridyl)-1-butanol and NNAL-N-glucuronide. 4-(Methylnitrosamino)-1-(3-pyridyl)-1-butanol + UDP-glucuronate <=> NNAL-N-glucuronide + UDP (R09427, EC 2.4.1.17). Catalysed by glucuronosyltransferase: 106554926, UGT1A1.
- 7,12-Dimethylbenz[a]anthracene => 7,12-Dimethylbenz[a]anthracene 5,6-oxide. 7,12-Dimethylbenz[a]anthracene + Oxygen + NADPH + H+ <=> 7,12-Dimethylbenz[a]anthracene 5,6-oxide + H2O + NADP+ (R09442, EC 1.14.14.1). Catalysed by cytochrome P450 family 1 subfamily B1: CYP1B1.
- 7,12-Dimethylbenz[a]anthracene 5,6-oxide => trans-5,6-Dihydro-5,6-dihydroxy-7,12-dimethylbenz[a]anthracene. 7,12-Dimethylbenz[a]anthracene 5,6-oxide + H2O <=> trans-5,6-Dihydro-5,6-dihydroxy-7,12-dimethylbenz[a]anthracene (R09443, EC 3.3.2.9). Catalysed by microsomal epoxide hydrolase: 106541570, EPHX1.

Compounds on the reference map, across all species:
Nicotine; Naphthalene; 1,4-Naphthoquinone; Naphthalene-1,2-diol; 1,2-Dihydronaphthalene-1,2-diol; Chloroacetic acid; Trichloroethene; Aflatoxin B1; Chloral hydrate; Trichloroethanol; Benzo[a]pyrene; Bromobenzene; 1,2-Dibromoethane; TCE epoxide; Dichloroacetate; Trichloroacetate; Aflatoxin B1exo-8,9-epoxide-GSH; 2-Naphthol; 1-Naphthol; 1,1-Dichloroethylene; 1-Nitronaphthalene; 4-Bromophenol; 9-Hydroxybenzo[a]pyrene; 1,2-Naphthoquinone; 1,2-Dihydroxy-3,4-epoxy-1,2,3,4-tetrahydronaphthalene; 1,4-Dihydroxynaphthalene; (1R,2S)-Naphthalene 1,2-oxide; (1S,2R)-Naphthalene 1,2-oxide; 1-Nitrosonaphthalene; N-Hydroxy-1-aminonaphthalene; 1-Naphthylamine; (1R)-Hydroxy-(2R)-glutathionyl-1,2-dihydronaphthalene; (1S)-Hydroxy-(2S)-glutathionyl-1,2-dihydronaphthalene; (1R)-Glutathionyl-(2R)-hydroxy-1,2-dihydronaphthalene; (1R)-Hydroxy-(2R)-N-acetyl-L-cysteinyl-1,2-dihydronaphthalene; (1R)-N-Acetyl-L-cysteinyl-(2R)-hydroxy-1,2-dihydronaphthalene; (1S)-Hydroxy-(2S)-N-acetyl-L-cysteinyl-1,2-dihydronaphthalene; (1R,2R)-3-[(1,2-Dihydro-2-hydroxy-1-naphthalenyl)thio]-2-oxopropanoic acid; 1-Nitronaphthalene-5,6-oxide; 1-Nitro-5,6-dihydroxy-dihydronaphthalene; 1-Nitronaphthalene-7,8-oxide; 1-Nitro-7-hydroxy-8-glutathionyl-7,8-dihydronaphthalene; 1-Nitro-7-glutathionyl-8-hydroxy-7,8-dihydronaphthalene; 1-Nitro-5-hydroxy-6-glutathionyl-5,6-dihydronaphthalene; 1-Nitro-5-glutathionyl-6-hydroxy-5,6-dihydronaphthalene; Bromobenzene-3,4-oxide; Bromobenzene-2,3-oxide; 2-Bromophenol; Bromobenzene-2,3-dihydrodiol; 4-Bromocatechol; Bromobenzene-3,4-dihydrodiol; 4-Bromophenol-2,3-epoxide; 4-Bromo-3,5-cyclohexadiene-1,2-dione; 3,4-Dihydro-3-hydroxy-4-S-glutathionyl bromobenzene; 2,3-Dihydro-2-S-glutathionyl-3-hydroxy bromobenzene; Benzo[a]pyrene-9,10-oxide; Benzo[a]pyrene-7,8-oxide; Benzo[a]pyrene-4,5-oxide; Benzo[a]pyrene-7,8-dihydrodiol; Benzo[a]pyrene-7,8-dihydrodiol-9,10-oxide; 9-Hydroxybenzo[a]pyrene-4,5-oxide; 4,5-Dihydro-4-hydroxy-5-S-glutathionyl-benzo[a]pyrene; 7,8-Dihydro-7-hydroxy-8-S-glutathionyl-benzo[a]pyrene; 1,1-Dichloroethylene epoxide; 2,2-Dichloroacetaldehyde; Chloroacetyl chloride; 2,2-Dichloro-1,1-ethanediol; S-(2,2-Dichloro-1-hydroxy)ethyl glutathione; 2-S-Glutathionyl acetate; 2-(S-Glutathionyl)acetyl glutathione; S-(2-Chloroacetyl)glutathione; 2-(S-Glutathionyl)acetyl chloride; Chloral; Dichloroacetyl chloride; S-(1,2-Dichlorovinyl)glutathione; Trichloroethanol glucuronide; 2-Bromoacetaldehyde; S-(Formylmethyl)glutathione; Thiodiacetic acid; Thiodiacetic acid sulfoxide; Glutathione episulfonium ion; S-(2-Hydroxyethyl)glutathione; S-(2-Hydroxyethyl)-N-acetyl-L-cysteine; S-[2-(N7-Guanyl)ethyl]-N-acetyl-L-cysteine; 4-(N-Nitrosomethylamino)-1-(3-pyridyl)-1-butanone; Aflatoxin M1; 7,12-Dimethylbenz[a]anthracene; 1a,11b-Dihydro-4,9-dimethylbenz[a]anthra[3,4-b]oxirene; trans-3,4-Dihydro-3,4-dihydroxy-7,12-dimethylbenz[a]anthracene; (1aalpha,2beta,3alpha,11calpha)-1a,2,3,11c-Tetrahydro-6,11-dimethylbenzo[6,7]phenanthro[3,4-b]oxirene-2,3-diol; 7-Hydroxymethyl-12-methylbenz[a]anthracene; 7-Hydroxymethyl-12-methylbenz[a]anthracene sulfate; 4-[(Hydroxymethyl)nitrosoamino]-1-(3-pyridinyl)-1-butanone; 4-(Nitrosoamino)-1-(3-pyridinyl)-1-butanone; 4-Hydroxy-1-(3-pyridinyl)-1-butanone; 4-Hydroxy-4-(methylnitrosoamino)-1-(3-pyridinyl)-1-butanone; 4-Oxo-1-(3-pyridyl)-1-butanone; N-Nitrosomethanamine; 3-Succinoylpyridine; 4-(Methylnitrosamino)-1-(3-pyridyl)-1-butanol; 1-(Methylnitrosoamino)-4-(3-pyridinyl)-1,4-butanediol; 5-(3-Pyridyl)-2-hydroxytetrahydrofuran; gamma-Hydroxy-3-pyridinebutanoate; alpha-[3-[(Hydroxymethyl)nitrosoamino]propyl]-3-pyridinemethanol; alpha-[3-(Nitrosoamino)propyl]-3-pyridinemethanol; 1-(3-Pyridinyl)-1,4-butanediol; Aflatoxin Q1; Aflatoxin B1-exo-8,9-epoxide; Aflatoxin B1 diol; Aflatoxin B1 dialdehyde; 6-[2,3-Dihydroxy-1-(hydroxymethyl)propyl]-1,2-dihydro-7-hydroxy-9-methoxy-cyclopenta[c][1]benzopyran-3,4-dione; 1,2,3,4-Tetrahydro-alpha,7-dihydroxy-beta-(hydroxymethyl)-9-methoxy-3,4-dioxocyclopenta[c][1]benzopyran-6-propanal; alpha-(1,2-Dihydroxyethyl)-1,2,3,4-tetrahydro-7-hydroxy-9-methoxy-3,4-dioxocyclopenta[c][1]benzopyran-6-acetaldehyde; Aflatoxin-M1-8,9-epoxide; Aflatoxin B1-endo-8,9-epoxide; 4-(Methylnitrosamino)-1-(1-oxido-3-pyridinyl)-1-butanone; 4-(Methylnitrosamino)-1-(3-pyridyl-N-oxide)-1-butanol; 7,12-Dimethylbenz[a]anthracene 5,6-oxide; 4-(Methylnitrosamino)-1-(3-pyridyl)-1-butanol glucuronide; NNAL-N-glucuronide; trans-5,6-Dihydro-5,6-dihydroxy-7,12-dimethylbenz[a]anthracene
